Organism: Erigeron canadensis
Source: MapMan bin assignment (PLAZA 5.0)

Genes assigned to this bin (2):
- ECA238G0345
- ECA246G2817

MapMan bin: Phytohormone action > signalling peptides > NCRP (non-cysteine-rich-peptide) category > IDL-peptide activity > IDA/IDL-precursor polypeptide
Identifier: 11.10.1.5.1
Parent bin: Phytohormone action > signalling peptides > NCRP (non-cysteine-rich-peptide) category > IDL-peptide activity
